Glyma.14G091200 targets (part 3 of 3)
Glycine max, PlantRegMap

Method: promoter motif matches that lie in conserved elements or pass the FunTFBS conservation filter

Targets with a motif in a conserved element, continued:
Glyma.09G240900, Glyma.06G163400, Glyma.04G253700, Glyma.13G304400, Glyma.08G238900, Glyma.11G247300, Glyma.01G178000, Glyma.01G019000, Glyma.19G081400, Glyma.12G129800, Glyma.05G060100, Glyma.15G255100, Glyma.19G205700, Glyma.18G018500, Glyma.19G039200, Glyma.12G075800, Glyma.04G051100, Glyma.09G116400, Glyma.08G351100, Glyma.05G163000, Glyma.13G253700, Glyma.08G113000, Glyma.01G220900, Glyma.08G245500, Glyma.09G109200,
Glyma.12G188700, Glyma.10G024300, Glyma.08G355700, Glyma.09G170200, Glyma.09G025700, Glyma.04G075400, Glyma.15G004600, Glyma.11G088400, Glyma.19G107000, Glyma.13G230500, Glyma.10G071000, Glyma.13G229700, Glyma.01G223100, Glyma.03G232800, Glyma.05G132600, Glyma.08G095100, Glyma.14G160700, Glyma.12G023400, Glyma.18G220200, Glyma.13G019600, Glyma.04G180100, Glyma.13G278500, Glyma.08G206700, Glyma.12G060100, Glyma.02G024400,
Glyma.02G105900, Glyma.20G074100, Glyma.18G123100, Glyma.04G151600, Glyma.02G081800, Glyma.13G270900, Glyma.06G057000, Glyma.15G074400, Glyma.U001500, Glyma.20G077700, Glyma.08G016900, Glyma.02G308000, Glyma.13G230400, Glyma.07G052000, Glyma.08G335900, Glyma.06G067900, Glyma.13G008000, Glyma.05G220900, Glyma.05G241000, Glyma.12G194400, Glyma.12G016800, Glyma.09G188000, Glyma.08G107900, Glyma.13G086200, Glyma.11G220000,
Glyma.03G233400, Glyma.01G133300, Glyma.01G010600, Glyma.04G108000, Glyma.06G204200, Glyma.10G057800, Glyma.08G190000, Glyma.19G088100, Glyma.05G195000, Glyma.07G230500, Glyma.20G016300, Glyma.05G081300, Glyma.06G083500, Glyma.11G176000, Glyma.17G185500, Glyma.20G025900, Glyma.13G364500, Glyma.10G159100, Glyma.04G092800, Glyma.10G225400, Glyma.20G189600, Glyma.20G225000, Glyma.17G119000, Glyma.13G026700, Glyma.20G069000,
Glyma.07G242600, Glyma.06G247300, Glyma.01G164500, Glyma.11G099000, Glyma.19G044300, Glyma.15G092500, Glyma.11G004500, Glyma.04G050000, Glyma.08G274200, Glyma.14G223800, Glyma.11G139000, Glyma.02G230800, Glyma.06G048500, Glyma.19G184300, Glyma.20G050100, Glyma.19G157400, Glyma.11G097400, Glyma.10G040700, Glyma.05G032800, Glyma.15G172400, Glyma.14G146900, Glyma.01G170700, Glyma.07G069200, Glyma.07G208000, Glyma.01G183700,
Glyma.02G213800, Glyma.07G057600, Glyma.04G008300, Glyma.13G082100, Glyma.09G058600, Glyma.01G007900, Glyma.02G213600, Glyma.06G318800, Glyma.08G185800, Glyma.20G247400, Glyma.15G120100, Glyma.18G192900, Glyma.12G000600, Glyma.04G023000, Glyma.10G163600, Glyma.09G153000, Glyma.04G252100, Glyma.06G061900, Glyma.08G363900, Glyma.10G214800, Glyma.16G086600, Glyma.11G176500, Glyma.02G102900, Glyma.02G066700, Glyma.12G006600,
Glyma.11G092000, Glyma.11G128300, Glyma.01G208500, Glyma.17G005700, Glyma.17G095200, Glyma.14G153800, Glyma.U023700, Glyma.11G071000, Glyma.05G115300, Glyma.20G073000, Glyma.11G058600, Glyma.02G151200, Glyma.19G140100, Glyma.16G015700, Glyma.14G167500, Glyma.08G053800, Glyma.10G034400, Glyma.01G195800, Glyma.20G188500, Glyma.20G070600, Glyma.12G133900, Glyma.19G047700, Glyma.07G237200, Glyma.17G050800, Glyma.06G127500,
Glyma.06G170000, Glyma.02G026500, Glyma.01G203000, Glyma.03G087200, Glyma.02G085300, Glyma.18G046800, Glyma.06G071600, Glyma.13G215200, Glyma.19G141500, Glyma.15G207700, Glyma.12G122700, Glyma.04G206800, Glyma.10G159900, Glyma.14G108100, Glyma.10G072000, Glyma.08G053700, Glyma.13G011400, Glyma.08G048000, Glyma.06G313000, Glyma.17G159700, Glyma.U039200, Glyma.19G009300, Glyma.11G004400, Glyma.16G025900, Glyma.18G031800,
Glyma.06G122900, Glyma.08G023300, Glyma.09G146500, Glyma.13G017100, Glyma.11G110400, Glyma.08G286100, Glyma.19G102900, Glyma.20G208600, Glyma.11G104100, Glyma.13G236700, Glyma.13G120100, Glyma.05G022600, Glyma.08G160400, Glyma.17G248800, Glyma.04G064500, Glyma.17G004600, Glyma.16G205700, Glyma.04G029000, Glyma.08G141000, Glyma.06G226500, Glyma.18G007100, Glyma.19G020500, Glyma.02G070000, Glyma.11G237700, Glyma.12G144700,
Glyma.13G309800, Glyma.02G267500, Glyma.09G011700, Glyma.09G108600, Glyma.08G216800, Glyma.08G033800, Glyma.13G020900, Glyma.12G114800, Glyma.02G113800, Glyma.09G029800, Glyma.02G103500, Glyma.16G166300, Glyma.14G144500, Glyma.12G096000, Glyma.09G015400, Glyma.13G022100, Glyma.20G073600, Glyma.10G018200, Glyma.09G177000, Glyma.20G190000, Glyma.17G251500, Glyma.10G237900, Glyma.13G259100, Glyma.18G182800, Glyma.08G206300,
Glyma.01G124500, Glyma.07G034600, Glyma.20G031400, Glyma.13G184600, Glyma.05G122100, Glyma.07G215300, Glyma.04G134700, Glyma.02G097300, Glyma.09G168000, Glyma.07G244200, Glyma.19G257300, Glyma.14G163500, Glyma.07G132300, Glyma.10G163500, Glyma.11G093900, Glyma.04G029900, Glyma.17G158000, Glyma.17G009200, Glyma.15G245500, Glyma.11G140400, Glyma.01G070000, Glyma.07G085800, Glyma.10G123100, Glyma.08G013300, Glyma.03G001600,
Glyma.19G206800, Glyma.15G073400, Glyma.01G158900, Glyma.10G125000, Glyma.06G109900, Glyma.17G124800, Glyma.10G181800, Glyma.17G140100, Glyma.06G168600, Glyma.13G013800, Glyma.11G076100, Glyma.05G197300, Glyma.07G009500, Glyma.17G257700, Glyma.09G143900, Glyma.19G142000, Glyma.20G128700, Glyma.17G026800, Glyma.14G184600, Glyma.12G087000, Glyma.14G039000, Glyma.13G245000, Glyma.11G036800, Glyma.13G337500, Glyma.03G232000,
Glyma.12G154800, Glyma.03G209400, Glyma.17G090700, Glyma.19G156700, Glyma.03G213700, Glyma.02G030100, Glyma.14G211900, Glyma.13G021000, Glyma.01G127900, Glyma.01G149300, Glyma.10G045000, Glyma.10G231500, Glyma.03G086800, Glyma.06G078400, Glyma.10G216400, Glyma.17G056400, Glyma.13G018000, Glyma.13G020100, Glyma.02G310600, Glyma.09G073000, Glyma.09G041000, Glyma.15G256600, Glyma.03G223500, Glyma.17G105200, Glyma.16G020900,
Glyma.10G062400, Glyma.14G131300, Glyma.03G113000, Glyma.18G145500, Glyma.19G154800, Glyma.15G022200, Glyma.12G167200, Glyma.05G238200, Glyma.18G284500, Glyma.14G177000, Glyma.13G024000, Glyma.19G050700, Glyma.18G052500, Glyma.09G084800, Glyma.04G062800, Glyma.13G294100, Glyma.18G022100, Glyma.14G013700, Glyma.02G098800, Glyma.17G126900, Glyma.10G032900, Glyma.16G170400, Glyma.05G062300, Glyma.06G021100, Glyma.06G030200,
Glyma.08G281400, Glyma.20G229600, Glyma.20G217100, Glyma.10G114200, Glyma.16G098500, Glyma.08G354200, Glyma.09G218600, Glyma.14G214300, Glyma.01G127500, Glyma.16G070000, Glyma.03G118100, Glyma.14G044500, Glyma.13G155000, Glyma.17G119600, Glyma.03G081900, Glyma.01G093300, Glyma.15G259100, Glyma.13G262500, Glyma.10G213800, Glyma.16G075600, Glyma.09G167700, Glyma.03G188500, Glyma.09G199100, Glyma.19G059500, Glyma.02G003700,
Glyma.11G246900, Glyma.12G164100, Glyma.20G193700, Glyma.06G199000, Glyma.20G065400, Glyma.09G283000, Glyma.18G280500, Glyma.04G158600, Glyma.12G155200, Glyma.08G139100, Glyma.14G150700, Glyma.14G067500, Glyma.14G136300, Glyma.17G208100, Glyma.09G043400, Glyma.04G104800, Glyma.09G081900, Glyma.18G065200, Glyma.15G111600, Glyma.11G142700, Glyma.03G044200, Glyma.01G086800, Glyma.08G363300, Glyma.13G014900, Glyma.13G020600,
Glyma.15G145500, Glyma.02G072700, Glyma.15G111000, Glyma.03G121400, Glyma.07G261800, Glyma.05G038000, Glyma.04G026800, Glyma.13G071400, Glyma.16G072100, Glyma.06G325800, Glyma.05G241800, Glyma.17G123500, Glyma.17G120800, Glyma.06G061400, Glyma.16G051600, Glyma.09G088600, Glyma.13G066600, Glyma.07G230400, Glyma.15G073800, Glyma.11G225100, Glyma.13G175800, Glyma.05G148200, Glyma.13G019400, Glyma.08G214600, Glyma.14G128500,
Glyma.20G178500, Glyma.09G023600, Glyma.18G076300, Glyma.08G043000, Glyma.11G016100, Glyma.11G159000, Glyma.13G157700, Glyma.04G148500, Glyma.13G245200, Glyma.10G221100, Glyma.11G064300, Glyma.03G125900, Glyma.11G133200, Glyma.10G213400, Glyma.10G174100, Glyma.13G351500, Glyma.17G069000, Glyma.10G260400, Glyma.16G201100, Glyma.02G250700, Glyma.05G092100, Glyma.05G000600, Glyma.19G260400, Glyma.13G311900, Glyma.07G133800,
Glyma.09G233500, Glyma.11G162800, Glyma.06G101500, Glyma.13G360200, Glyma.07G134000, Glyma.20G035100, Glyma.17G067700, Glyma.09G122500, Glyma.18G299100, Glyma.12G161700, Glyma.06G257800, Glyma.12G008700, Glyma.12G027900, Glyma.17G183400, Glyma.07G013000, Glyma.14G173500, Glyma.11G174400, Glyma.16G167400, Glyma.16G006500, Glyma.18G123900, Glyma.03G119800, Glyma.01G093400, Glyma.10G177200, Glyma.15G199100, Glyma.03G099900,
Glyma.12G065500, Glyma.16G143600, Glyma.07G048200, Glyma.07G229300, Glyma.17G163600, Glyma.18G000300, Glyma.08G041100, Glyma.10G020600, Glyma.19G127200, Glyma.05G190100, Glyma.01G067400, Glyma.11G140300, Glyma.15G091200, Glyma.11G010100, Glyma.04G170100, Glyma.04G098800, Glyma.14G220400, Glyma.U029300, Glyma.18G121800, Glyma.04G233700, Glyma.08G081900, Glyma.17G138100, Glyma.01G199600, Glyma.15G150500, Glyma.05G116800,
Glyma.17G185900, Glyma.09G170600, Glyma.08G227200, Glyma.06G057800, Glyma.02G257100, Glyma.14G215000, Glyma.18G174700, Glyma.05G179000, Glyma.03G140000, Glyma.11G186700, Glyma.20G073500, Glyma.18G176300, Glyma.12G224400, Glyma.17G094200, Glyma.02G069600, Glyma.07G004700, Glyma.03G008300, Glyma.10G106300, Glyma.16G035100, Glyma.15G079700, Glyma.01G079000, Glyma.13G367400, Glyma.09G168900, Glyma.12G056300, Glyma.10G225100,
Glyma.06G275400, Glyma.18G041700, Glyma.08G106300, Glyma.15G261300, Glyma.17G010100, Glyma.10G227800, Glyma.13G350200, Glyma.04G201900, Glyma.11G073300, Glyma.05G053200, Glyma.06G131100, Glyma.16G056600, Glyma.02G275400, Glyma.06G097400, Glyma.16G153700, Glyma.15G020400, Glyma.17G244600, Glyma.10G026700, Glyma.02G034200, Glyma.12G242300, Glyma.05G055900, Glyma.10G182900, Glyma.14G061500, Glyma.07G099100, Glyma.03G149600,
Glyma.01G115100, Glyma.20G072200, Glyma.06G213400, Glyma.05G007800, Glyma.20G098800, Glyma.18G047400, Glyma.11G247900, Glyma.11G177500, Glyma.08G173900, Glyma.03G007200, Glyma.02G307800, Glyma.09G125000, Glyma.06G164900, Glyma.02G212200, Glyma.04G114300, Glyma.06G252300, Glyma.13G065600, Glyma.14G020000, Glyma.01G190300, Glyma.01G014600, Glyma.03G251700, Glyma.09G072400, Glyma.15G255500, Glyma.12G144900, Glyma.03G223700,
Glyma.U010500, Glyma.16G210700, Glyma.07G142300, Glyma.06G110200, Glyma.20G069700, Glyma.08G040800, Glyma.05G096600, Glyma.11G076400, Glyma.09G097700, Glyma.12G190500, Glyma.05G115100, Glyma.16G131900, Glyma.03G237800, Glyma.13G203100, Glyma.10G161400, Glyma.07G212200, Glyma.02G142300, Glyma.04G205300, Glyma.05G000400, Glyma.05G233700, Glyma.15G120300, Glyma.18G012500, Glyma.17G142700, Glyma.17G089300, Glyma.06G301700,
Glyma.14G168500, Glyma.11G077300, Glyma.11G011100, Glyma.08G035700, Glyma.18G180400, Glyma.17G169400, Glyma.03G087300, Glyma.20G125600, Glyma.07G163900, Glyma.08G130700, Glyma.07G200100, Glyma.13G272200, Glyma.20G097000, Glyma.13G017800, Glyma.04G213000, Glyma.15G108700, Glyma.05G053900, Glyma.13G013300, Glyma.06G168800, Glyma.19G081300, Glyma.14G005100, Glyma.15G109900, Glyma.19G097200, Glyma.12G194800, Glyma.01G233900,
Glyma.01G237000, Glyma.13G243700, Glyma.08G358100, Glyma.16G041500, Glyma.05G109000, Glyma.13G202800, Glyma.11G188100, Glyma.03G022700, Glyma.05G081000, Glyma.15G184800, Glyma.19G159600, Glyma.20G043300, Glyma.05G009400, Glyma.20G136000, Glyma.19G129900, Glyma.04G105900, Glyma.07G144800, Glyma.14G006400, Glyma.09G213000, Glyma.08G280200, Glyma.15G044300, Glyma.07G122700, Glyma.06G014700, Glyma.17G176500, Glyma.20G237300,
Glyma.08G290800, Glyma.16G096000, Glyma.09G255400, Glyma.19G079900, Glyma.13G020400, Glyma.07G079200, Glyma.19G198100, Glyma.16G144500, Glyma.02G194500, Glyma.14G154000, Glyma.16G179800, Glyma.16G181700, Glyma.08G176400, Glyma.19G177500, Glyma.11G184600, Glyma.13G354500, Glyma.10G220700, Glyma.03G108200, Glyma.07G047200, Glyma.15G253300, Glyma.10G013400, Glyma.05G113600, Glyma.09G272900, Glyma.04G084700, Glyma.12G139700,
Glyma.10G167700, Glyma.05G051700, Glyma.13G236500, Glyma.11G138500, Glyma.17G255500, Glyma.13G015400, Glyma.08G107100, Glyma.06G038600, Glyma.06G219700, Glyma.03G000800, Glyma.13G091800, Glyma.20G094700, Glyma.09G233600, Glyma.01G113000, Glyma.15G223200, Glyma.03G089800, Glyma.05G245900, Glyma.17G253200, Glyma.16G083000, Glyma.18G071100, Glyma.17G098900, Glyma.06G036100, Glyma.18G280800, Glyma.10G261600, Glyma.08G014800,
Glyma.18G128500, Glyma.19G246300, Glyma.17G158900, Glyma.03G065800, Glyma.16G173700, Glyma.04G180200, Glyma.05G187300, Glyma.11G222600, Glyma.08G205300, Glyma.15G017400, Glyma.13G047100, Glyma.12G115700, Glyma.11G126300, Glyma.16G166500, Glyma.18G241400, Glyma.10G139500, Glyma.13G131800, Glyma.06G236000, Glyma.05G225400, Glyma.14G122500, Glyma.18G235700, Glyma.05G246800, Glyma.04G036700, Glyma.01G221300, Glyma.10G257900,
Glyma.01G179200, Glyma.12G155600, Glyma.03G137500, Glyma.17G108500, Glyma.12G144500, Glyma.16G106600, Glyma.13G011500, Glyma.01G055400, Glyma.20G123700, Glyma.05G045500, Glyma.01G152400, Glyma.02G054800, Glyma.17G082000, Glyma.11G113400, Glyma.15G183400, Glyma.01G164400, Glyma.20G175000, Glyma.04G250500, Glyma.10G090600, Glyma.02G309100, Glyma.05G044200, Glyma.03G138700, Glyma.07G172100, Glyma.20G228000, Glyma.06G189000,
Glyma.04G042100, Glyma.03G141900, Glyma.08G049400, Glyma.19G153200, Glyma.03G129600, Glyma.13G174500, Glyma.07G212500, Glyma.02G008600, Glyma.10G029700, Glyma.11G026200, Glyma.17G130300, Glyma.01G173400, Glyma.13G228900, Glyma.U017500, Glyma.01G216900, Glyma.03G018600, Glyma.08G235800, Glyma.02G001600, Glyma.15G082900, Glyma.02G029300, Glyma.10G039400, Glyma.04G155200, Glyma.13G270300, Glyma.13G147600, Glyma.14G135000,
Glyma.15G145000, Glyma.U029500, Glyma.03G225800, Glyma.03G242500, Glyma.13G016900, Glyma.U038600, Glyma.10G133700, Glyma.09G125300, Glyma.11G179100, Glyma.03G241900, Glyma.12G038300, Glyma.13G209400, Glyma.13G011200, Glyma.05G229000, Glyma.15G084000, Glyma.15G246400, Glyma.13G246800, Glyma.02G027500, Glyma.16G132100, Glyma.02G130900, Glyma.08G045600, Glyma.17G211100, Glyma.06G248300, Glyma.17G262000, Glyma.06G136200,
Glyma.13G354100, Glyma.03G048000, Glyma.08G298400, Glyma.08G250700, Glyma.20G002000, Glyma.19G180600, Glyma.08G176300, Glyma.12G230300, Glyma.11G233500, Glyma.06G094600, Glyma.20G019300, Glyma.10G285000, Glyma.05G027700, Glyma.19G009100, Glyma.05G186300, Glyma.13G011600, Glyma.17G203400, Glyma.06G129000, Glyma.03G255900, Glyma.02G015600, Glyma.13G018600, Glyma.08G283000, Glyma.14G124000, Glyma.18G103900, Glyma.01G088800,
Glyma.14G161900, Glyma.01G122300, Glyma.12G196600, Glyma.16G147800, Glyma.11G183700, Glyma.13G247000, Glyma.02G202600, Glyma.15G266500, Glyma.10G067000, Glyma.11G120300, Glyma.16G044800, Glyma.13G100100, Glyma.03G017800, Glyma.09G073700, Glyma.06G094500, Glyma.08G344100, Glyma.12G113100, Glyma.09G108500, Glyma.02G160100, Glyma.17G179100, Glyma.03G155600, Glyma.05G120100, Glyma.01G173300, Glyma.12G001400, Glyma.11G229700,
Glyma.15G225100, Glyma.18G302300, Glyma.07G221300, Glyma.20G145000, Glyma.07G246200, Glyma.20G209300, Glyma.03G209500, Glyma.14G138900, Glyma.17G198300, Glyma.05G015000, Glyma.07G165600, Glyma.20G223500, Glyma.04G176300, Glyma.04G185200, Glyma.09G088800, Glyma.11G126200, Glyma.08G336500, Glyma.15G001100, Glyma.01G026600, Glyma.U021300, Glyma.13G084900, Glyma.15G189100, Glyma.10G009200, Glyma.11G249800, Glyma.09G193400,
Glyma.02G187300, Glyma.06G089800, Glyma.05G035200, Glyma.08G156000, Glyma.09G223800, Glyma.05G210300, Glyma.06G145500, Glyma.19G127400, Glyma.01G006200, Glyma.12G183000, Glyma.08G344900, Glyma.14G090500, Glyma.17G072000, Glyma.01G032600, Glyma.05G189600, Glyma.10G083500, Glyma.18G041400, Glyma.13G012000, Glyma.09G196200, Glyma.13G351900, Glyma.19G139300, Glyma.05G132100, Glyma.04G178900, Glyma.20G100900, Glyma.13G310500,
Glyma.19G034200, Glyma.17G176600, Glyma.03G093700, Glyma.03G106600, Glyma.08G020900, Glyma.06G089000, Glyma.20G175500, Glyma.03G076800, Glyma.04G034700, Glyma.15G134100, Glyma.09G275100, Glyma.02G092900, Glyma.19G158800, Glyma.07G037400, Glyma.15G101200, Glyma.15G087000, Glyma.06G091700, Glyma.02G133400, Glyma.05G195300, Glyma.07G260900, Glyma.05G155100, Glyma.10G248100, Glyma.18G062500, Glyma.05G081600, Glyma.11G116800,
Glyma.18G183300, Glyma.19G081600, Glyma.17G231000, Glyma.06G113500, Glyma.20G106000, Glyma.06G291600, Glyma.13G298000, Glyma.08G098600, Glyma.05G129000, Glyma.18G108000, Glyma.03G161900, Glyma.06G142700, Glyma.17G059800, Glyma.13G231000, Glyma.03G154600, Glyma.16G120000, Glyma.18G041900, Glyma.17G226700, Glyma.06G177800, Glyma.13G166200, Glyma.16G002100, Glyma.13G013200, Glyma.02G036100, Glyma.16G085600, Glyma.11G047400,
Glyma.02G120400, Glyma.11G044100, Glyma.02G304000, Glyma.03G124300, Glyma.16G189800, Glyma.08G240200, Glyma.12G238600, Glyma.06G120500, Glyma.11G184500, Glyma.05G040900, Glyma.17G202500, Glyma.09G009000, Glyma.11G133400, Glyma.11G056300, Glyma.15G273400, Glyma.04G066200, Glyma.07G051900, Glyma.05G025000, Glyma.09G207300, Glyma.04G042800, Glyma.13G243600, Glyma.01G141900, Glyma.04G256900, Glyma.10G263700, Glyma.07G036700,
Glyma.09G223200, Glyma.20G219400, Glyma.11G208600, Glyma.12G217800, Glyma.17G139300, Glyma.03G128300, Glyma.17G127700, Glyma.17G094000, Glyma.01G173600, Glyma.15G060200, Glyma.08G319600, Glyma.15G226000, Glyma.16G057800, Glyma.13G350300, Glyma.02G242400, Glyma.10G201200, Glyma.13G290800, Glyma.20G017400, Glyma.09G065700, Glyma.01G180900, Glyma.20G106700, Glyma.09G169500, Glyma.20G083500, Glyma.13G014100, Glyma.06G153400,
Glyma.13G308200, Glyma.18G122100, Glyma.09G164000, Glyma.06G248200, Glyma.05G139700, Glyma.12G133100, Glyma.15G178700, Glyma.04G229900, Glyma.02G000700, Glyma.08G139400, Glyma.11G066900, Glyma.19G103000, Glyma.15G095800, Glyma.14G118500, Glyma.20G104700, Glyma.18G269000, Glyma.09G041500, Glyma.05G100200, Glyma.05G129800, Glyma.04G052200, Glyma.02G205500, Glyma.17G256100, Glyma.09G137100, Glyma.05G214600, Glyma.11G244600,
Glyma.18G058100, Glyma.01G090100, Glyma.10G245500, Glyma.17G045600, Glyma.04G050700, Glyma.13G019200, Glyma.09G190600, Glyma.12G038800, Glyma.02G258300, Glyma.20G100000, Glyma.16G019400, Glyma.06G204900, Glyma.06G037300, Glyma.06G164400, Glyma.16G044900, Glyma.09G065200, Glyma.12G186200, Glyma.18G217800, Glyma.19G095300, Glyma.13G138500, Glyma.07G051500, Glyma.17G113900, Glyma.02G294100, Glyma.14G087600, Glyma.16G020600,
Glyma.02G174600, Glyma.18G043900, Glyma.U014700, Glyma.04G097400, Glyma.09G121900, Glyma.09G041600, Glyma.08G266600, Glyma.06G182900, Glyma.08G173100, Glyma.10G274000, Glyma.12G224000, Glyma.17G209300, Glyma.18G126900, Glyma.18G096400, Glyma.11G044500, Glyma.12G210200, Glyma.04G043600, Glyma.06G150800, Glyma.02G211900, Glyma.03G198500, Glyma.09G203300, Glyma.14G135600, Glyma.18G117700, Glyma.07G112500, Glyma.13G270800,
Glyma.17G240800, Glyma.02G122100, Glyma.20G225700, Glyma.02G196100, Glyma.16G008900, Glyma.19G241800, Glyma.03G198200, Glyma.06G184200, Glyma.11G255500, Glyma.20G223100, Glyma.04G037200, Glyma.11G043100, Glyma.04G046600, Glyma.06G121600, Glyma.02G248600, Glyma.02G096600, Glyma.18G050300, Glyma.04G199500, Glyma.05G056000, Glyma.07G079300, Glyma.19G076000, Glyma.18G052100, Glyma.08G289800, Glyma.01G032700, Glyma.05G066600,
Glyma.16G110400, Glyma.13G016400, Glyma.04G175800, Glyma.16G220200, Glyma.09G284500, Glyma.12G087900, Glyma.04G151000, Glyma.13G320100, Glyma.12G091800, Glyma.14G070900, Glyma.20G130700, Glyma.04G039600, Glyma.16G179700, Glyma.11G010000, Glyma.02G181600, Glyma.19G037300, Glyma.10G066600, Glyma.20G064500, Glyma.16G160400, Glyma.10G156400, Glyma.17G241000, Glyma.04G026900, Glyma.16G086400, Glyma.17G170000, Glyma.04G219900,
Glyma.13G356700, Glyma.07G015700, Glyma.08G076900, Glyma.12G055100, Glyma.01G091200, Glyma.04G149200, Glyma.06G025500, Glyma.10G126900, Glyma.18G028200, Glyma.06G290000, Glyma.10G035100, Glyma.14G025300, Glyma.02G098200, Glyma.09G070000, Glyma.13G003800, Glyma.11G171300, Glyma.10G069700, Glyma.03G081400, Glyma.11G182200, Glyma.14G150600, Glyma.02G012200, Glyma.16G217700, Glyma.13G290900, Glyma.06G037800, Glyma.07G222000,
Glyma.18G057200, Glyma.16G101700, Glyma.15G148900, Glyma.08G136100, Glyma.05G103500, Glyma.20G126300, Glyma.07G058900, Glyma.17G002400, Glyma.09G046300, Glyma.12G003200, Glyma.11G246700, Glyma.12G074000, Glyma.10G136400, Glyma.20G148800, Glyma.08G032700, Glyma.14G015900, Glyma.06G252800, Glyma.17G178800, Glyma.11G000200, Glyma.09G102500, Glyma.01G151400, Glyma.11G139500, Glyma.11G088800, Glyma.10G039700, Glyma.19G108000,
Glyma.18G074700, Glyma.11G249000, Glyma.03G031800, Glyma.16G013300, Glyma.18G209700, Glyma.18G009300, Glyma.18G131400, Glyma.18G108100, Glyma.02G196500, Glyma.07G089000, Glyma.15G033600, Glyma.20G237700, Glyma.13G014800, Glyma.04G172500, Glyma.08G004000, Glyma.09G272500, Glyma.18G084200, Glyma.12G160200, Glyma.02G287700, Glyma.09G171400, Glyma.07G243300, Glyma.10G015400, Glyma.U018600, Glyma.03G082800, Glyma.04G192600,
Glyma.07G005100, Glyma.16G091300, Glyma.02G149400, Glyma.04G219000, Glyma.09G069700, Glyma.16G144600, Glyma.09G096700, Glyma.15G222700, Glyma.19G098000, Glyma.15G092000, Glyma.08G095000, Glyma.04G155100, Glyma.05G142600, Glyma.U034200, Glyma.10G217100, Glyma.15G005900, Glyma.08G021400, Glyma.17G133800, Glyma.12G239900, Glyma.01G075500, Glyma.06G202000, Glyma.19G044400, Glyma.07G168600, Glyma.17G202600, Glyma.20G075900,
Glyma.08G003200, Glyma.17G197600, Glyma.06G150100, Glyma.11G115400, Glyma.20G016600, Glyma.09G016500, Glyma.13G062800, Glyma.09G155000, Glyma.19G157000, Glyma.04G196800, Glyma.20G175600, Glyma.04G178600, Glyma.15G137400, Glyma.13G060800, Glyma.04G238000, Glyma.13G022300, Glyma.15G107700, Glyma.05G026200, Glyma.18G037400, Glyma.11G256500, Glyma.05G098600, Glyma.17G074200, Glyma.10G283000, Glyma.20G180300, Glyma.06G013900,
Glyma.03G084500, Glyma.04G199400, Glyma.01G113200, Glyma.10G214100, Glyma.16G200400, Glyma.06G075100, Glyma.01G191800, Glyma.12G230200, Glyma.16G203900, Glyma.11G132900, Glyma.13G124600, Glyma.12G028400, Glyma.11G087400, Glyma.13G239100, Glyma.07G150100, Glyma.06G074500, Glyma.10G016400, Glyma.19G121300, Glyma.19G069800, Glyma.11G087900, Glyma.14G016100, Glyma.16G052300, Glyma.02G278900, Glyma.13G264800, Glyma.19G089200,
Glyma.01G245500, Glyma.09G108900, Glyma.20G203600, Glyma.15G268100, Glyma.02G097100, Glyma.01G194200, Glyma.18G140900, Glyma.17G158100, Glyma.10G066800, Glyma.13G216200, Glyma.13G006200, Glyma.13G311000, Glyma.04G017100, Glyma.02G224400, Glyma.05G011200, Glyma.07G114400, Glyma.08G049300, Glyma.10G260700, Glyma.14G044300, Glyma.13G311200, Glyma.13G210900, Glyma.12G013700, Glyma.17G099200, Glyma.12G038600, Glyma.16G040400,
Glyma.17G111500, Glyma.04G150900, Glyma.07G217400, Glyma.13G019800, Glyma.14G001800, Glyma.18G001900, Glyma.15G063900, Glyma.03G156400
